Organism: Fusarium anthophilum. Proteins placed by automatic annotation (unreviewed entries).

Other members. Genes: FANTH_7366 (A0A8H4ZF55), FANTH_11075 (A0A8H5DV83)

Pathway: pyridoxal 5'-phosphate salvage (cofactor metabolism) in Fusarium anthophilum.
